# Quorum sensing - Shewanella sedimentimangrovi
KEGG pathway ssem02024
Organism: Shewanella sedimentimangrovi (Prokaryotes > Bacteria > other Gammaproteobacteria > Shewanella)
The steps and any description are KEGG's general ones. This genome's genes are matched to them by orthology.
Only part of this genome's gene assignments is listed here.
Class: Cellular Processes > Cellular community - prokaryotes

## Interactions and regulation (reference wiring, genes placed by orthology)
luxS is linked to R-THMF (relation type not given).

## Genes
ribA (JYB85_06825): GTP cyclohydrolase II [K01497; EC 3.5.4.25]
JYB85_04250: 3-deoxy-7-phosphoheptulonate synthase [K01626; EC 2.5.1.54]
JYB85_10280: 3-deoxy-7-phosphoheptulonate synthase [K01626; EC 2.5.1.54]
aroG (JYB85_15075): 3-deoxy-7-phosphoheptulonate synthase AroG [K01626; EC 2.5.1.54]
JYB85_11200: anthranilate synthase component 1 [K01657; EC 4.1.3.27]
JYB85_11205: aminodeoxychorismate/anthranilate synthase component II [K01658; EC 4.1.3.27]
secA (JYB85_01825): preprotein translocase subunit SecA [K03070; EC 7.4.2.8]
secB (JYB85_00255): preprotein translocase subunit SecB [K03071]
secE (JYB85_01010): preprotein translocase subunit SecE [K03073]
secG (JYB85_04575): preprotein translocase subunit SecG [K03075]
secY (JYB85_01175): preprotein translocase subunit SecY [K03076]
ffh (JYB85_04225): signal recognition particle subunit SRP54 [K03106; EC 3.6.5.4]
ftsY (JYB85_18070): fused signal recognition particle receptor [K03110]
yajC (JYB85_11515): preprotein translocase subunit YajC [K03210]
yidC (JYB85_18915): YidC/Oxa1 family membrane protein insertase [K03217]
hfq (JYB85_15355): host factor-I protein [K03666]
luxS (JYB85_13290): S-ribosylhomocysteine lyase [K07173; EC 4.4.1.21]
crp (JYB85_15260): CRP/FNR family transcriptional regulator, cyclic AMP receptor protein [K10914]
ribD (JYB85_04845): bifunctional diaminohydroxyphosphoribosylaminopyrimidine deaminase/5-amino-6-(5-phosphoribosylamino)uracil reductase RibD [K11752; EC 3.5.4.26, 1.1.1.193]
